KBase model GCF_000517625.1: Citrate cycle (TCA cycle)
Organism: Halostagnicola larsenii XH-48
9 reactions and 9 genes.
The model file names no subsystems; reactions are grouped by the subsystem or pathway that their identifiers have in BiGG, VMH, KEGG or MetaCyc, so a group may be only a fragment of its pathway.

- NAD + L-Malate <-> NADH + Oxaloacetate + H+ in the cytosol. (S)-malate:NAD+ oxidoreductase (EC 1.1.1.299, 1.1.1.37), encoded by mdh [HALLA_RS13870]. KEGG R00342.
- H2O + Acetyl-CoA + Oxaloacetate -> CoA + H+ + Citrate in the cytosol. acetyl-CoA:oxaloacetate C-acetyltransferase (thioester-hydrolysing) (EC 2.3.3.1, 2.3.3.16, 2.3.3.3), encoded by citZ [HALLA_RS11180]. KEGG R00351.
- Citrate <-> H2O + cis-Aconitate in the cytosol. citrate hydro-lyase (cis-aconitate-forming) (EC 4.2.1.3, 4.2.1.4), encoded by HALLA_RS10910. KEGG R01325.
- Isocitrate <-> H2O + cis-Aconitate in the cytosol. isocitrate hydro-lyase (cis-aconitate-forming) (EC 4.2.1.3), encoded by HALLA_RS10910. KEGG R01900.
- ATP + CoA + Succinate <-> ADP + Phosphate + Succinyl-CoA in the cytosol. Succinate:CoA ligase (ADP-forming) (EC 6.2.1.5), encoded by sucC [HALLA_RS08265] and sucD [HALLA_RS08270]. KEGG R00405.
- Succinyl-CoA + Dihydrolipoamide <-> CoA + S-Succinyldihydrolipoamide in the cytosol. succinyl-CoA:enzyme N6-(dihydrolipoyl)lysine S-succinyltransferase (EC 2.3.1.61), encoded by HALLA_RS18200 and HALLA_RS14375. KEGG R02570.
- L-Malate <-> H2O + Fumarate in the cytosol. (S)-malate hydro-lyase (fumarate-forming) (EC 4.2.1.2), encoded by HALLA_RS07060. KEGG R01082.
- NADP + Isocitrate <-> NADPH + H+ + Oxalosuccinate in the cytosol. Isocitrate:NADP+ oxidoreductase (decarboxylating) (EC 1.1.1.42), encoded by icd [HALLA_RS01715]. KEGG R01899.
- H+ + Oxalosuccinate -> CO2 + 2-Oxoglutarate in the cytosol. oxalosuccinate carboxy-lyase (2-oxoglutarate-forming) (EC 1.1.1.42, 4.1.1.-), encoded by icd [HALLA_RS01715]. KEGG R00268.